FoF1-type ATP synthase in Candidatus Arthromitus SFB-mouse-Japan

Genome GCF_000270205.1 (Clostridia); 1 of 12 orthologous groups present.

- AtpE, FoF1-type ATP synthase, membrane subunit c/Archaeal/vacuolar-type H+-ATPase, subunit K (COG0636; EC 7.1.2.2): SFBM_RS01715 (WP_005807081.1, 162 aa)
  ATP + H2O + 4 H(+)(in) = ADP + phosphate + 5 H(+)(out)
Not found in this genome: AtpA (COG0056), AtpD (COG0055), AtpG (COG0224), AtpH (COG0712), AtpC (COG0355), AtpB (COG0356), AtpF (COG0711), AtpI (COG3312), AtpZ (COG5336), Atp1 (COG5756), AtpR (COG5757)
